AGORA2 Eggerthella lenta A2: Wood-Ljungdahl Pathway
Organism: Eggerthella lenta A2
6 reactions.

1. CODH/Acetyl-CoA synthase (Wood-Ljundahl) (CODH_ACS), EC 2.3.1.169
   CO2 + CoA + Reduced ferredoxin + Methylcorrinoid iron sulfur protein => Acetyl-CoA + Corrinoid Iron sulfur protein + Oxidized ferredoxin + H2O + H+  (cytosol)

2. Methyltetrahydrofolate:corrinoid/iron-sulfur protein methyltransferase (MeTr) (METR), EC 2.1.1.258
   5-Methyltetrahydrofolate + Corrinoid Iron sulfur protein <=> Methylcorrinoid iron sulfur protein + 5,6,7,8-Tetrahydrofolate  (cytosol)

3. Formate Dehydrogenase(Ferredoxin dependent) (FDHfdx)
   CO2 + Reduced ferredoxin <=> Oxidized ferredoxin + Formate + H+  (cytosol)

4. Ferredoxin NADPH linked hydrogenase (HYDFDN2rfdx)
   Reduced ferredoxin + H+ + NADPH <=> Oxidized ferredoxin + 2 Hydrogen + NADP+  (cytosol)

5. Ferredoxin NADH linked hydrogenase (HYDFDNrfdx)
   Reduced ferredoxin + H+ + NADH <=> Oxidized ferredoxin + 2 Hydrogen + NAD+  (cytosol)

6. 5,10-methylenetetrahydrofolate reductase (Ferredoxin) Electron bifurcating (MTHFRfdx), EC 1.5.7.1
   Oxidized ferredoxin + 3 H+ + 5,10-Methylenetetrahydrofolate + 2 NADH <=> 5-Methyltetrahydrofolate + Reduced ferredoxin + 2 NAD+  (cytosol)